Pathway: Glycine, serine and threonine metabolism - Lacticaseibacillus pabuli
KEGG pathway lpab00260
Organism: Lacticaseibacillus pabuli (Prokaryotes > Bacteria > Bacilli > Lacticaseibacillus)
Derived from the reference map by orthology, which does not show that the pathway is active here.
Only part of this genome's gene assignments is listed here.
Class: Metabolism > Amino acid metabolism

Reactions
- 3-Phosphonooxypyruvate <=> O-Phospho-L-serine. O-Phospho-L-serine + 2-Oxoglutarate <=> 3-Phosphonooxypyruvate + L-Glutamate (R04173, EC 2.6.1.52). Catalysed by phosphoserine aminotransferase: serC (PQ472_00695).
- L-Serine => L-Tryptophan. L-Serine + Indoleglycerol phosphate <=> L-Tryptophan + D-Glyceraldehyde 3-phosphate + H2O (R02722, EC 4.2.1.20). Catalysed by tryptophan synthase alpha chain: trpA (PQ472_01265).
